MapMan bin: Vesicle trafficking > ER export trafficking > Coat protein II (COPII) coatomer machinery > coat protein recruiting > Sar1-GTPase-regulating protein (Sec16)
Species: Carpinus fangiana
Database: MapMan bin assignment (PLAZA 5.0)
Identifier: 22.1.1.2.3
Parent bin: Vesicle trafficking > ER export trafficking > Coat protein II (COPII) coatomer machinery > coat protein recruiting

Genes assigned to this bin (3):
- Cfa011147
- Cfa023413
- Cfa012721
